Organism: Triticum aestivum
Source: MapMan bin assignment (PLAZA 5.0)

Genes assigned to this bin (11):
LOC123044016 LOC123051893 LOC123128073 LOC123132517 LOC123136589 LOC123137862 LOC123144103 LOC123145165 LOC123149370 LOC123169286 LOC123187773

MapMan bin: Coenzyme metabolism > prenylquinone biosynthesis > 4-hydroxybenzoate biosynthesis > p-coumarate:CoA ligase (4CL)
Identifier: 7.8.1.1
Parent bin: Coenzyme metabolism > prenylquinone biosynthesis > 4-hydroxybenzoate biosynthesis
